# Pantothenate and CoA biosynthesis - Flavobacterium enshiense
KEGG pathway feh00770
Organism: Flavobacterium enshiense (Prokaryotes > Bacteria > Bacteroidota > Flavobacterium)
Genes are placed on KEGG's reference pathway by orthology. The organism may not use every step.
Class: Metabolism > Metabolism of cofactors and vitamins

[Coenzyme A biosynthesis, pantothenate => CoA (module M00120, complete in this genome)]
Step 1: Pantothenate => D-4'-Phosphopantothenate. ATP + Pantothenate <=> ADP + D-4'-Phosphopantothenate (R03018, EC 2.7.1.33). Catalysed by type III pantothenate kinase: LZF87_05145.
Step 2: D-4'-Phosphopantothenate => (R)-4'-Phosphopantothenoyl-L-cysteine. CTP + D-4'-Phosphopantothenate + L-Cysteine <=> CMP + Diphosphate + (R)-4'-Phosphopantothenoyl-L-cysteine (R04231, EC 6.3.2.5). Catalysed by phosphopantothenoylcysteine decarboxylase / phosphopantothenate---cysteine ligase: coaBC (LZF87_12280).
Step 3: (R)-4'-Phosphopantothenoyl-L-cysteine => Pantetheine 4'-phosphate. (R)-4'-Phosphopantothenoyl-L-cysteine <=> Pantetheine 4'-phosphate + CO2 (R03269, EC 4.1.1.36). Catalysed by phosphopantothenoylcysteine decarboxylase / phosphopantothenate---cysteine ligase: coaBC.
Step 4: Pantetheine 4'-phosphate <=> Dephospho-CoA. ATP + Pantetheine 4'-phosphate <=> Diphosphate + Dephospho-CoA (R03035, EC 2.7.7.3). Catalysed by pantetheine-phosphate adenylyltransferase: coaD (LZF87_08135).
Step 5: Dephospho-CoA => CoA. ATP + Dephospho-CoA <=> ADP + CoA (R00130, EC 2.7.1.24). Catalysed by dephospho-CoA kinase: coaE (LZF87_12250).

[Pantothenate biosynthesis, valine/L-aspartate => pantothenate (module M00119, partly present)]
Step 1: L-Valine <=> 3-Methyl-2-oxobutanoic acid. L-Valine + 2-Oxoglutarate <=> 3-Methyl-2-oxobutanoic acid + L-Glutamate (R01214, EC 2.6.1.42). Catalysed by branched-chain amino acid aminotransferase: LZF87_00370, LZF87_11765, LZF87_14505.
Step 2: 3-Methyl-2-oxobutanoic acid => 2-Dehydropantoate. 5,10-Methylenetetrahydrofolate + 3-Methyl-2-oxobutanoic acid + H2O <=> Tetrahydrofolate + 2-Dehydropantoate (R01226, EC 2.1.2.11). Catalysed by 3-methyl-2-oxobutanoate hydroxymethyltransferase: panB (LZF87_09530).
Step 3: 2-Dehydropantoate <=> (R)-Pantoate. Reaction R02472. No gene is listed for this step.
Step 4: New starting compound: L-Aspartate => beta-Alanine. L-Aspartate <=> beta-Alanine + CO2 (R00489, EC 4.1.1.11). Catalysed by aspartate 1-decarboxylase: LZF87_02530.
Step 5: (R)-Pantoate + beta-Alanine => Pantothenate. ATP + (R)-Pantoate + beta-Alanine <=> AMP + Diphosphate + Pantothenate (R02473, EC 6.3.2.1). Catalysed by pantoate--beta-alanine ligase: panC (LZF87_02525).

[Further reactions]
- Acyl-carrier protein => Pantetheine 4'-phosphate + Apo-[acyl-carrier protein]. Acyl-carrier protein + H2O <=> Pantetheine 4'-phosphate + Apo-[acyl-carrier protein] (R01623, EC 3.1.4.14). Catalysed by acyl carrier protein phosphodiesterase: LZF87_08560.
- Pantetheine => Pantetheine 4'-phosphate. ATP + Pantetheine <=> ADP + Pantetheine 4'-phosphate (R02971, EC 2.7.1.33). Catalysed by type III pantothenate kinase: LZF87_05145.
- N-((R)-Pantothenoyl)-L-cysteine => (R)-4'-Phosphopantothenoyl-L-cysteine. ATP + N-((R)-Pantothenoyl)-L-cysteine <=> ADP + (R)-4'-Phosphopantothenoyl-L-cysteine (R04391, EC 2.7.1.33). Catalysed by type III pantothenate kinase: LZF87_05145.

[Modules complete in this genome]
- Coenzyme A biosynthesis, pantothenate => CoA (M00120)
